A KEGG organism pathway
Organism: Leptothrix cholodnii (Prokaryotes > Bacteria > Betaproteobacteria > Leptothrix)
Genes are placed on KEGG's reference pathway by orthology. The organism may not use every step.

Reaction sequence 1
1. L-Glutamate => N-Acetyl-L-glutamate. Acetyl-CoA + L-Glutamate <=> CoA + N-Acetyl-L-glutamate (R00259, EC 2.3.1.1). Catalysed by glutamate N-acetyltransferase / amino-acid N-acetyltransferase: Lcho_0746; amino-acid N-acetyltransferase: Lcho_2228.
2. N-Acetyl-L-glutamate => N-Acetyl-L-glutamate 5-phosphate. ATP + N-Acetyl-L-glutamate <=> ADP + N-Acetyl-L-glutamate 5-phosphate (R02649, EC 2.7.2.8). Catalysed by acetylglutamate kinase: Lcho_0539.
3. N-Acetyl-L-glutamate 5-phosphate => N-Acetyl-L-glutamate 5-semialdehyde. N-Acetyl-L-glutamate 5-semialdehyde + Orthophosphate + NADP+ <=> N-Acetyl-L-glutamate 5-phosphate + NADPH + H+ (R03443, EC 1.2.1.38). Catalysed by N-acetyl-gamma-glutamyl-phosphate reductase: Lcho_0196.
4. N-Acetyl-L-glutamate 5-semialdehyde => N-Acetylornithine. N-Acetylornithine + 2-Oxoglutarate <=> N-Acetyl-L-glutamate 5-semialdehyde + L-Glutamate (R02283, EC 2.6.1.11). Catalysed by acetylornithine/N-succinyldiaminopimelate aminotransferase: Lcho_0906.
5. N-Acetylornithine <=> L-Ornithine. N-Acetylornithine + L-Glutamate <=> L-Ornithine + N-Acetyl-L-glutamate (R02282, EC 2.3.1.35). Catalysed by glutamate N-acetyltransferase / amino-acid N-acetyltransferase: Lcho_0746.

Reaction sequence 2
1. Carbamoyl phosphate + L-Ornithine => L-Citrulline. Carbamoyl phosphate + L-Ornithine <=> Orthophosphate + L-Citrulline (R01398, EC 2.1.3.3). Catalysed by ornithine carbamoyltransferase: Lcho_0907.
2. L-Citrulline + L-Aspartate => N-(L-Arginino)succinate. ATP + L-Citrulline + L-Aspartate <=> AMP + Diphosphate + N-(L-Arginino)succinate (R01954, EC 6.3.4.5). Catalysed by argininosuccinate synthase: Lcho_0912.
3. N-(L-Arginino)succinate => L-Arginine + Fumarate. N-(L-Arginino)succinate <=> Fumarate + L-Arginine (R01086, EC 4.3.2.1). Catalysed by argininosuccinate lyase: Lcho_3091.

Reaction sequence 3 (genes listed for only part of it)
1. Ammonia => L-Glutamine. ATP + L-Glutamate + Ammonia <=> ADP + Orthophosphate + L-Glutamine (R00253, EC 6.3.1.2). Catalysed by glutamine synthetase: Lcho_0166, Lcho_1739, Lcho_3581.
2. L-Glutamine => Carbamoyl phosphate. 2 ATP + L-Glutamine + HCO3- + H2O <=> 2 ADP + Orthophosphate + L-Glutamate + Carbamoyl phosphate (R00575, EC 6.3.5.5). Catalysed by carbamoyl-phosphate synthase large subunit: Lcho_2822; carbamoyl-phosphate synthase small subunit: Lcho_2823.
3. Carbamoyl phosphate => L-Citrulline. Reaction R01398 (Lcho_0907), as in step 1 of reaction sequence 2.
4. L-Citrulline => N-(L-Arginino)succinate. Reaction R01954 (Lcho_0912), as in step 2 of reaction sequence 2.
5. N-(L-Arginino)succinate => L-Arginine. Reaction R01086 (Lcho_3091), as in step 3 of reaction sequence 2.
6. L-Arginine => CO2 + Ammonia. Reaction R13308. No gene is listed for this step.

Further reactions
  L-Arginine => L-Ornithine + Urea. L-Arginine + H2O <=> L-Ornithine + Urea (R00551, EC 3.5.3.1). Catalysed by arginase: Lcho_2098.
  L-Glutamate <=> Ammonia. L-Glutamate + NAD+ + H2O <=> 2-Oxoglutarate + Ammonia + NADH + H+ (R00243, EC 1.4.1.2, 1.4.1.3). Catalysed by glutamate dehydrogenase (NAD(P)+): Lcho_1626; glutamate dehydrogenase: Lcho_2684.
  L-Glutamate <=> Ammonia. L-Glutamate + NADP+ + H2O <=> 2-Oxoglutarate + Ammonia + NADPH + H+ (R00248, EC 1.4.1.3). Catalysed by glutamate dehydrogenase (NAD(P)+): Lcho_1626.
  L-Glutamine => Ammonia. L-Glutamine + H2O <=> L-Glutamate + Ammonia (R00256, EC 3.5.1.38, 6.3.5.5). Catalysed by carbamoyl-phosphate synthase large subunit: Lcho_2822; carbamoyl-phosphate synthase small subunit: Lcho_2823; glutamin-(asparagin-)ase: Lcho_2689.
  Urea-1-carboxylate => CO2. Urea-1-carboxylate + H2O <=> 2 CO2 + 2 Ammonia (R00005, EC 3.5.1.54). Catalysed by allophanate hydrolase: Lcho_3031.
  Urea => Ammonia + HCO3-. Urea + 2 H2O <=> HCO3- + 2 Ammonia (R13420, EC 3.5.1.5). Catalysed by urease subunit alpha: Lcho_1076; urease subunit beta: Lcho_1077; urease subunit gamma: Lcho_1079.
  2-Oxoglutarate => L-Glutamate. L-Alanine + 2-Oxoglutarate <=> Pyruvate + L-Glutamate (R00258, EC 2.6.1.2). Catalysed by alanine-synthesizing transaminase: Lcho_2026.

This pathway is Arginine biosynthesis - Leptothrix cholodnii.
KEGG pathway lch00220
Class: Metabolism > Amino acid metabolism

Modules complete in this genome
  Ornithine biosynthesis, glutamate => ornithine (M00028)
  Arginine biosynthesis, ornithine => arginine (M00844)
